Organism: Methylobacterium oryzae CBMB20. Proteins placed by automatic annotation (unreviewed entries).

Sub-pathway: 5-aminolevulinate from glycine
Step 1 of 1: 5-aminolevulinate synthase (EC 2.3.1.37). Genes: MOC_2240 (A0A089NTY0), MOC_4021 (A0A089NV08)
  succinyl-CoA + glycine + H(+) = 5-aminolevulinate + CO2 + CoA [RHEA:12921]

Sub-pathway: coproporphyrinogen-III from 5-aminolevulinate
Step 1 of 4: porphobilinogen synthase (EC 4.2.1.24). Genes: MOC_6215 (A0A089P580)
  2 5-aminolevulinate = porphobilinogen + 2 H2O + H(+) [RHEA:24064]
Step 2 of 4: hydroxymethylbilane synthase (EC 2.5.1.61). Genes: hemC (MOC_3205, A0A089NWN2)
  4 porphobilinogen + H2O = hydroxymethylbilane + 4 NH4(+) [RHEA:13185]
Step 4 of 4: uroporphyrinogen decarboxylase (EC 4.1.1.37). Genes: hemE (MOC_4948, A0A089P3S0)
  uroporphyrinogen III + 4 H(+) = coproporphyrinogen III + 4 CO2 [RHEA:19865]

Sub-pathway: protoporphyrin-IX from protoporphyrinogen-IX
Step 1 of 1. Genes: MOC_4947 (A0A089NZ67)
  protoporphyrinogen IX + 3 A = protoporphyrin IX + 3 AH2 [RHEA:62000]

Pathway: protoporphyrin-IX biosynthesis (porphyrin-containing compound metabolism) in Methylobacterium oryzae CBMB20.
